Valine, leucine, and isoleucine metabolism in Halanaerobium saccharolyticum subsp saccharolyticum DSM 6643 type strain DSM 6643
Subsystem of EMBL GEMs Halanaerobium saccharolyticum subsp saccharolyticum DSM 6643 type strain DSM 6643, a genome-scale metabolic model of Halanaerobium saccharolyticum subsp saccharolyticum DSM 6643 type strain DSM 6643. It holds 15 reactions and 13 genes.
The model file names no subsystems; reactions are grouped by the subsystem or pathway that their identifiers have in BiGG, VMH, KEGG or MetaCyc, so a group may be only a fragment of its pathway.

1. Acetolactate synthase (ACLS), EC 2.2.1.6
   H+ + 2 Pyruvate → (S)-2-Acetolactate + CO2  (cytosol)
   Genes: WP_005488711.1 and WP_005488712.1

2. Ketol-acid reductoisomerase (2,3-dihydroxy-3-methylbutanoate) (KARA1), EC 1.1.1.86
   (R)-2,3-Dihydroxy-3-methylbutanoate + NADP+ ⇌ (S)-2-Acetolactate + H+ + NADPH  (cytosol)
   Genes: WP_005488710.1

3. Dihydroxy-acid dehydratase (2,3-dihydroxy-3-methylbutanoate) (DHAD1), EC 4.2.1.9
   (R)-2,3-Dihydroxy-3-methylbutanoate → 3-Methyl-2-oxobutanoate + H2O  (cytosol)
   Genes: WP_005488356.1 or WP_005488713.1

4. 2-isopropylmalate synthase (IPPS), EC 2.3.3.13
   3-Methyl-2-oxobutanoate + Acetyl-CoA + H2O → 3-Carboxy-3-hydroxy-4-methylpentanoate + CoA + H+  (cytosol)
   Genes: WP_005488704.1 or WP_005488708.1

5. 2-isopropylmalate hydratase (IPPMIb), EC 4.2.1.33
   2-Isopropylmaleate + H2O ⇌ 3-Carboxy-3-hydroxy-4-methylpentanoate  (cytosol)
   Genes: WP_005488706.1 and WP_005488707.1

6. Valine transaminase (VALTA), EC 2.6.1.6
   2-Oxoglutarate + L-Valine ⇌ 3-Methyl-2-oxobutanoate + L-Glutamate  (cytosol)
   Genes: WP_005487957.1 or WP_005488714.1

7. Isoleucine transaminase (ILETA), EC 2.6.1.42
   2-Oxoglutarate + L-Isoleucine ⇌ (S)-3-Methyl-2-oxopentanoate + L-Glutamate  (cytosol)
   Genes: WP_005487957.1 or WP_005488714.1

8. Leucine transaminase (LEUTA), EC 2.6.1.67
   2-Oxoglutarate + L-Leucine ⇌ 4-Methyl-2-oxopentanoate + L-Glutamate  (cytosol)
   Genes: WP_005487957.1 or WP_005488714.1

9. 3-isopropylmalate dehydrogenase (IPMD), EC 1.1.1.85
   3-Carboxy-2-hydroxy-4-methylpentanoate + NAD+ → 3-Carboxy-4-methyl-2-oxopentanoate + H+ + NADH  (cytosol)
   Genes: WP_005488705.1

10. 2-Oxo-4-methyl-3-carboxypentanoate decarboxylation (OMCDC), EC 1.1.1.85
   3-Carboxy-4-methyl-2-oxopentanoate + H+ → 4-Methyl-2-oxopentanoate + CO2  (cytosol)
   Genes: none (spontaneous)

11. 3-isopropylmalate dehydratase (IPPMIa), EC 4.2.1.33
   3-Carboxy-2-hydroxy-4-methylpentanoate ⇌ 2-Isopropylmaleate + H2O  (cytosol)
   Genes: WP_005488706.1 and WP_005488707.1

12. L-threonine deaminase (THRD_L), EC 4.3.1.19
   L-Threonine → 2-Oxobutanoate + Ammonium  (cytosol)
   Genes: WP_005487442.1

13. 2-aceto-2-hydroxybutanoate synthase (ACHBS), EC 2.2.1.6
   2-Oxobutanoate + H+ + Pyruvate → (S)-2-Aceto-2-hydroxybutanoate + CO2  (cytosol)
   Genes: WP_005488711.1 and WP_005488712.1

14. Ketol-acid reductoisomerase (2-Acetolactate) (KARA2), EC 1.1.1.86
   (S)-2-Aceto-2-hydroxybutanoate + H+ + NADPH ⇌ (R)-2,3-Dihydroxy-3-methylpentanoate + NADP+  (cytosol)
   Genes: WP_005488710.1

15. Dihydroxy-acid dehydratase (2,3-dihydroxy-3-methylpentanoate) (DHAD2), EC 4.2.1.9
   (R)-2,3-Dihydroxy-3-methylpentanoate → (S)-3-Methyl-2-oxopentanoate + H2O  (cytosol)
   Genes: WP_005488356.1 or WP_005488713.1